A KEGG organism pathway
Organism: Mycobacterium avium 104 (Prokaryotes > Bacteria > Actinomycetota > Mycobacterium)
Genes are placed on KEGG's reference pathway by orthology. The organism may not use every step.

[Reaction sequence 1 (genes listed for only part of it)]
Step 1: Phosphoenolpyruvate + D-Erythrose 4-phosphate => 2-Dehydro-3-deoxy-D-arabino-heptonate 7-phosphate. Phosphoenolpyruvate + D-Erythrose 4-phosphate + H2O <=> 2-Dehydro-3-deoxy-D-arabino-heptonate 7-phosphate + Orthophosphate (R01826, EC 2.5.1.54). Catalysed by 3-deoxy-7-phosphoheptulonate synthase: MAV_2007, MAV_2317.
Step 2: 2-Dehydro-3-deoxy-D-arabino-heptonate 7-phosphate => 3-Dehydroquinate. 2-Dehydro-3-deoxy-D-arabino-heptonate 7-phosphate <=> 3-Dehydroquinate + Orthophosphate (R03083, EC 4.2.3.4). Catalysed by 3-dehydroquinate synthase: aroB (MAV_3415).
Step 3: 3-Dehydroquinate <=> 3-Dehydroshikimate. 3-Dehydroquinate <=> 3-Dehydroshikimate + H2O (R03084, EC 4.2.1.10). Catalysed by 3-dehydroquinate dehydratase II: aroQ (MAV_3413).
Step 4: 3-Dehydroshikimate <=> Shikimate. Reaction R02413. No gene is listed for this step.
Step 5: Shikimate => Shikimate 3-phosphate. ATP + Shikimate <=> ADP + Shikimate 3-phosphate (R02412, EC 2.7.1.71). Catalysed by shikimate kinase: aroK (MAV_3416).
Step 6: Shikimate 3-phosphate <=> 5-O-(1-Carboxyvinyl)-3-phosphoshikimate. Phosphoenolpyruvate + Shikimate 3-phosphate <=> Orthophosphate + 5-O-(1-Carboxyvinyl)-3-phosphoshikimate (R03460, EC 2.5.1.19). Catalysed by 3-phosphoshikimate 1-carboxyvinyltransferase: aroA (MAV_4182).
Step 7: 5-O-(1-Carboxyvinyl)-3-phosphoshikimate => Chorismate. 5-O-(1-Carboxyvinyl)-3-phosphoshikimate <=> Chorismate + Orthophosphate (R01714, EC 4.2.3.5). Catalysed by chorismate synthase: aroC (MAV_3417).

[Reaction sequence 2]
Step 1: Chorismate => Anthranilate. Chorismate + Ammonia <=> Anthranilate + Pyruvate + H2O (R00985, EC 4.1.3.27). Catalysed by anthranilate synthase component I: trpE (MAV_3177). Alternatively: Chorismate + L-Glutamine <=> Anthranilate + Pyruvate + L-Glutamate (R00986, EC 4.1.3.27). Catalysed by anthranilate synthase component I: trpE.
Step 2: Anthranilate <=> N-(5-Phospho-D-ribosyl)anthranilate. N-(5-Phospho-D-ribosyl)anthranilate + Diphosphate <=> Anthranilate + 5-Phospho-alpha-D-ribose 1-diphosphate (R01073, EC 2.4.2.18). Catalysed by anthranilate phosphoribosyltransferase: trpD (MAV_2301).
Step 3: N-(5-Phospho-D-ribosyl)anthranilate <=> 1-(2-Carboxyphenylamino)-1-deoxy-D-ribulose 5-phosphate (R03509, EC 5.3.1.24). Catalysed by phosphoribosyl isomerase A: MAV_3183.
Step 4: 1-(2-Carboxyphenylamino)-1-deoxy-D-ribulose 5-phosphate <=> Indoleglycerol phosphate. 1-(2-Carboxyphenylamino)-1-deoxy-D-ribulose 5-phosphate <=> Indoleglycerol phosphate + CO2 + H2O (R03508, EC 4.1.1.48). Catalysed by indole-3-glycerol phosphate synthase: trpC (MAV_3175).
Step 5: Indoleglycerol phosphate <=> L-Tryptophan. L-Serine + Indoleglycerol phosphate <=> L-Tryptophan + D-Glyceraldehyde 3-phosphate + H2O (R02722, EC 4.2.1.20). Catalysed by tryptophan synthase alpha chain: trpA (MAV_3173); tryptophan synthase beta chain: trpB (MAV_3174).

[Reaction sequence 3]
Step 1: Chorismate <=> Prephenate (R01715, EC 5.4.99.5). Catalysed by chorismate mutase: MAV_1069, MAV_2817.
Step 2: Prephenate => Phenylpyruvate. Prephenate <=> Phenylpyruvate + H2O + CO2 (R01373, EC 4.2.1.51). Catalysed by prephenate dehydratase: MAV_0188.
Step 3: Phenylpyruvate <=> L-Phenylalanine. L-Phenylalanine + 2-Oxoglutarate <=> Phenylpyruvate + L-Glutamate (R00694, EC 2.6.1.9). Catalysed by histidinol-phosphate aminotransferase: hisC (MAV_0250), MAV_2208, hisC (MAV_3186), MAV_4421.

[Reaction sequence 4]
Step 1: Chorismate <=> Prephenate. Reaction R01715 (MAV_1069, MAV_2817), as in step 1 of reaction sequence 3.
Step 2: Prephenate <=> 3-(4-Hydroxyphenyl)pyruvate. Prephenate + NAD+ <=> 3-(4-Hydroxyphenyl)pyruvate + CO2 + NADH + H+ (R01728, EC 1.3.1.12). Catalysed by prephenate dehydrogenase: MAV_0321.
Step 3: 3-(4-Hydroxyphenyl)pyruvate <=> L-Tyrosine. L-Tyrosine + 2-Oxoglutarate <=> 3-(4-Hydroxyphenyl)pyruvate + L-Glutamate (R00734, EC 2.6.1.9). Catalysed by histidinol-phosphate aminotransferase: hisC, MAV_2208, MAV_4421.

[Further reactions]
L-Arogenate => L-Phenylalanine. L-Arogenate <=> L-Phenylalanine + H2O + CO2 (R00691, EC 4.2.1.51). Catalysed by prephenate dehydratase: MAV_0188.
Indoleglycerol phosphate <=> Indole. Indoleglycerol phosphate <=> Indole + D-Glyceraldehyde 3-phosphate (R02340, EC 4.2.1.20). Catalysed by tryptophan synthase alpha chain: trpA; tryptophan synthase beta chain: trpB.
Indole => L-Tryptophan. L-Serine + Indole <=> L-Tryptophan + H2O (R00674, EC 4.2.1.20). Catalysed by tryptophan synthase alpha chain: trpA; tryptophan synthase beta chain: trpB.

[Compounds on the reference map, across all species]
Phosphoenolpyruvate; L-Tryptophan; L-Phenylalanine; L-Tyrosine; Anthranilate; 5-Phospho-alpha-D-ribose 1-diphosphate; Phenylpyruvate; 3,4-Dihydroxybenzoate; Chorismate; Prephenate; D-Erythrose 4-phosphate; Quinate; D-Fructose 1,6-bisphosphate; L-Aspartate 4-semialdehyde; Indole; Shikimate; 3-Hydroxybenzoate; L-Arogenate; 3-Dehydroquinate; D-Fructose 1-phosphate; 3-(4-Hydroxyphenyl)pyruvate; 5-O-(1-Carboxyvinyl)-3-phosphoshikimate; 1-(2-Carboxyphenylamino)-1-deoxy-D-ribulose 5-phosphate; 3-Dehydroshikimate; Shikimate 3-phosphate; Indoleglycerol phosphate; N-(5-Phospho-D-ribosyl)anthranilate; 2-Dehydro-3-deoxy-D-arabino-heptonate 7-phosphate; 6-Deoxy-5-ketofructose 1-phosphate; 2-Amino-3,7-dideoxy-D-threo-hept-6-ulosonic acid; L-Homophenylalanine; 2-Oxo-4-phenylbutyric acid; 2-Benzylmalic acid; 3-Benzylmalic acid; (4R,5R)-4,5-Dihydroxycyclohexa-1(6),2-diene-1-carboxylate

This pathway is Phenylalanine, tyrosine and tryptophan biosynthesis - Mycobacterium avium 104.
KEGG pathway mav00400
Class: Metabolism > Amino acid metabolism

[Related pathways]
Glycolysis / Gluconeogenesis; Pentose phosphate pathway; Ubiquinone and other terpenoid-quinone biosynthesis; Tyrosine metabolism; Phenylalanine metabolism; Benzoate degradation; Tryptophan metabolism; Carbon fixation by Calvin cycle; Folate biosynthesis; Biosynthesis of siderophore group nonribosomal peptides; Biosynthesis of enediyne antibiotics
